# Carbohydrate metabolism > sucrose metabolism > degradation

Organism: Zea mays
Source: MapMan bin assignment (MapMan store resource 537)

Carbohydrate metabolism > sucrose metabolism > degradation > invertase activities (20):
- LOC103626555 (alkaline/neutral invertase CINV2-like)
- IVR1 (Beta-fructofuranosidase 1)
- LOC100281530 (neutral/alkaline invertase)
- LOC103628949 (pectinesterase inhibitor 28)
- LOC103645801 (beta-fructofuranosidase, insoluble isoenzyme 6)
- LOC542324 (invertase 2)
- LOC100280270 (Alkaline/neutral invertase CINV2)
- LOC100285169 (uncharacterized LOC100285169)
- LOC542590 (miniature seed 1)
- LOC103628948 (pectinesterase inhibitor 28)
- LOC100272522 (uncharacterized LOC100272522)
- LOC100382511 (Alkaline/neutral invertase CINV2)
- LOC100274465 (alkaline/neutral invertase)
- LOC100383467 (Alkaline/neutral invertase A mitochondrial)
- LOC541678 (invertase cell wall 3)
- LOC542314 (cell wall invertase 1)
- LOC103650834 (pectinesterase inhibitor 28)
- LOC103650144 (neutral/alkaline invertase 1, mitochondrial)
- LOC100286362 (uncharacterized LOC100286362)
- LOC109943123 (beta-fructofuranosidase 1-like)

Carbohydrate metabolism > sucrose metabolism > degradation > sucrose synthase (7):
LOC542091, Zm00001d010801, LOC103654087, LOC542365, LOC103634623, Zm00001d053737, LOC542247

Carbohydrate metabolism > sucrose metabolism > degradation > hexokinase (9):
- LOC100279587 (hexokinase6)
- LOC103650768 (hexokinase-3)
- LOC103651223 (hexokinase-6)
- LOC100170246 (hexokinase 2)
- LOC100192075 (hexokinase1)
- LOC100283735 (hexokinase-1)
- LOC103636300 (hexokinase-3)
- LOC542510 (hexokinase3)
- LOC100285932 (hexokinase-1)

Carbohydrate metabolism > sucrose metabolism > degradation > fructose kinase (5):
- LOC100193286 (uncharacterized LOC100193286)
- LOC100502178 (uncharacterized LOC100502178)
- LOC542107 (fructokinase 1)
- LOC542108 (fructokinase 2)
- Zm00001d035038

Identifier: 3.1.4
Parent bin: Carbohydrate metabolism > sucrose metabolism
Child terms with annotated genes: Carbohydrate metabolism > sucrose metabolism > degradation > invertase activities (20); Carbohydrate metabolism > sucrose metabolism > degradation > sucrose synthase (7); Carbohydrate metabolism > sucrose metabolism > degradation > hexokinase (9); Carbohydrate metabolism > sucrose metabolism > degradation > fructose kinase (5)
